# Bacterial chemotaxis - Streptomyces formicae
KEGG pathway sfk02030
Organism: Streptomyces formicae (Prokaryotes > Bacteria > Actinomycetota > Streptomyces)
The steps and any description are KEGG's general ones. This genome's genes are matched to them by orthology.
Class: Cellular Processes > Cell motility

Chemotaxis is the process by which cells sense chemical gradients in their environment and then move towards more favorable conditions. In chemotaxis, events at the receptors control autophosphorylation of the CheA histidine kinase, and the phosphohistidine is the substrate for the response regulator CheY, which catalyzes the transfer of the phosphoryl group to a conserved aspartate. The resulting CheY-P can interact with the switch mechanism in the motor. This interaction causes a change in behavior, such as in direction or speed of rotation of flagella.

Interactions and regulation (reference wiring, genes placed by orthology):
- D-Ribose activates KY5_6279c [rbsB]/KY5_6928 [rbsB]/KY5_7389 [rbsB].

Genes:
- KY5_6279c: Ribose ABC transport system, permease protein RbsC [K10439]
- KY5_6928: Ribose ABC transporter, periplasmic ribose-binding protein RbsB [K10439]
- KY5_7389: Ribose ABC transporter, periplasmic ribose-binding protein RbsB [K10439]
- KY5_4198c: Chemotaxis response regulator protein-glutamate methylesterase CheB [K03412; EC 3.1.1.61, 3.5.1.44]
- KY5_4197c: Chemotaxis protein methyltransferase CheR [K00575, K13924; EC 2.1.1.80, 2.1.1.80, 3.1.1.61]
